Siroheme biosynthesis in Lacrimispora xylanisolvens

Class: Porphyrin-containing compound metabolism. Proteins placed by automatic annotation (unreviewed entries).

Sub-pathway: sirohydrochlorin from precorrin-2
Step 1 of 1: precorrin-2 dehydrogenase (EC 1.3.1.76). Genes: BXY41_102295 (A0A2S6HXF5)
  precorrin-2 + NAD(+) = sirohydrochlorin + NADH + 2 H(+) [RHEA:15613]
